A KEGG organism pathway
Organism: Arcobacter iocasae (Prokaryotes > Bacteria > Campylobacterota > Arcobacter)
The steps and any description are KEGG's general ones. This genome's genes are matched to them by orthology.
Only part of this genome's gene assignments is listed here.

## Reactions
* Acetyl-CoA <=> Acetyl phosphate. Acetyl-CoA + Orthophosphate <=> CoA + Acetyl phosphate (R00230, EC 2.3.1.8). Catalysed by phosphate acetyltransferase: pta (LXN10_10350).
* L-Glutamate => 2-Oxoglutarate. L-Glutamate + NAD+ + H2O <=> 2-Oxoglutarate + Ammonia + NADH + H+ (R00243, EC 1.4.1.2). Catalysed by glutamate dehydrogenase: LXN10_12530.
* L-Alanine <=> Pyruvate. L-Alanine + NAD+ + H2O <=> Pyruvate + Ammonia + NADH + H+ (R00396, EC 1.4.1.1). Catalysed by alanine dehydrogenase: ald (LXN10_09390).

This pathway is Taurine and hypotaurine metabolism - Arcobacter iocasae.
KEGG pathway aie00430
Class: Metabolism > Metabolism of other amino acids

## Modules complete in this genome
* Phosphate acetyltransferase-acetate kinase pathway, acetyl-CoA => acetate (M00579)
